# Protein biosynthesis > organelle machinery > mitochondrial ribosome > large ribosomal subunit proteome > component mtRPL2-C-terminal

Organism: Sorghum bicolor
Source: MapMan bin assignment (PLAZA 5.0)

Genes assigned to this bin (2):
- Sobic.007G178401
- LOC8063825 (60S ribosomal protein L2, mitochondrial)

Identifier: 17.7.1.1.3
Parent bin: Protein biosynthesis > organelle machinery > mitochondrial ribosome > large ribosomal subunit proteome
